Tetrahydrofolate biosynthesis in Streptococcus equinus ATCC 700338

Class: Cofactor biosynthesis. Proteins placed by automatic annotation (unreviewed entries).

Sub-pathway: 2-amino-4-hydroxy-6-hydroxymethyl-7,8-dihydropteridine diphosphate from 7,8-dihydroneopterin triphosphate
Step 3 of 4: dihydroneopterin aldolase (EC 4.1.2.25). Genes: folB (HMPREF9319_1093, E0PE20)
  7,8-dihydroneopterin = 6-hydroxymethyl-7,8-dihydropterin + glycolaldehyde [RHEA:10540]
Step 4 of 4: 2-amino-4-hydroxy-6-hydroxymethyldihydropteridine diphosphokinase (EC 2.7.6.3). Genes: folK (HMPREF9319_1092, E0PE19)
  6-hydroxymethyl-7,8-dihydropterin + ATP = (7,8-dihydropterin-6-yl)methyl diphosphate + AMP + H(+) [RHEA:11412]

Sub-pathway: 7,8-dihydrofolate from 2-amino-4-hydroxy-6-hydroxymethyl-7,8-dihydropteridine diphosphate and 4-aminobenzoate
Step 1 of 2: dihydropteroate synthase (EC 2.5.1.15). Genes: folP (HMPREF9319_1094, E0PE21)
  (7,8-dihydropterin-6-yl)methyl diphosphate + 4-aminobenzoate = 7,8-dihydropteroate + diphosphate [RHEA:19949]

Sub-pathway: 5,6,7,8-tetrahydrofolate from 7,8-dihydrofolate
Step 1 of 1: dihydrofolate reductase (EC 1.5.1.3). Genes: folA (HMPREF9319_1163, E0PE90)
  (6S)-5,6,7,8-tetrahydrofolate + NADP(+) = 7,8-dihydrofolate + NADPH + H(+) [RHEA:15009]
